Chorismate biosynthesis in Halanaerobium hydrogeniformans

Class: Metabolic intermediate biosynthesis. Proteins placed by automatic annotation (unreviewed entries).

Sub-pathway: chorismate from D-erythrose 4-phosphate and phosphoenolpyruvate
Step 3 of 7: 3-dehydroquinate dehydratase (EC 4.2.1.10). Genes: aroQ (Halsa_1404, E4RLB7)
  3-dehydroquinate = 3-dehydroshikimate + H2O [RHEA:21096]
Step 4 of 7: shikimate dehydrogenase (NADP(+)) (EC 1.1.1.25); quinate/shikimate dehydrogenase [NAD(P)(+)] (EC 1.1.1.282); quinate/shikimate dehydrogenase (NAD(+)) (EC 1.1.1.24). Genes: aroE (Halsa_1449, E4RLG2)
  shikimate + NADP(+) = 3-dehydroshikimate + NADPH + H(+) [RHEA:17737]
  L-quinate + NAD(+) = 3-dehydroquinate + NADH + H(+) [RHEA:22364]
  shikimate + NAD(+) = 3-dehydroshikimate + NADH + H(+) [RHEA:17741]
Step 5 of 7: shikimate kinase (EC 2.7.1.71). Genes: aroK (Halsa_1405, E4RLB8)
  shikimate + ATP = 3-phosphoshikimate + ADP + H(+) [RHEA:13121]
Step 6 of 7: 3-phosphoshikimate 1-carboxyvinyltransferase (EC 2.5.1.19). Genes: aroA (Halsa_0368, E4RP18)
  3-phosphoshikimate + phosphoenolpyruvate = 5-O-(1-carboxyvinyl)-3-phosphoshikimate + phosphate [RHEA:21256]
Step 7 of 7: chorismate synthase (EC 4.2.3.5). Genes: aroC (Halsa_0266, E4RNR7), aroC (Halsa_0371, E4RP21)
  5-O-(1-carboxyvinyl)-3-phosphoshikimate = chorismate + phosphate [RHEA:21020]
